Nutrient uptake > metal homeostasis > iron > long-distance iron transport
Setaria viridis, MapMan bin assignment (PLAZA 5.0)

Identifier: 25.4.2.5
Parent bin: Nutrient uptake > metal homeostasis > iron
Child terms with annotated genes: Nutrient uptake > metal homeostasis > iron > long-distance iron transport > ferric-citrate complex transporter (FRD) (2); Nutrient uptake > metal homeostasis > iron > long-distance iron transport > ferric cation chelator protein (FPN) (1); Nutrient uptake > metal homeostasis > iron > long-distance iron transport > metal chelator nicotianamine transporter (TCR) (3)

Nutrient uptake > metal homeostasis > iron > long-distance iron transport > ferric-citrate complex transporter (FRD) (2):
- LOC117837423 (protein DETOXIFICATION 42)
- LOC117840396 (protein DETOXIFICATION 42)

Nutrient uptake > metal homeostasis > iron > long-distance iron transport > ferric cation chelator protein (FPN) (1):
LOC117851224

Nutrient uptake > metal homeostasis > iron > long-distance iron transport > metal chelator nicotianamine transporter (TCR) (3):
- LOC117866505 (uncharacterized LOC117866505)
- LOC117838711 (uncharacterized LOC117838711)
- LOC117866030 (uncharacterized LOC117866030)
